L-ascorbate biosynthesis in Protomyces lactucae-debilis

Class: Cofactor biosynthesis. Proteins placed by automatic annotation (unreviewed entries).

Member: D-arabinono-1,4-lactone oxidase (EC 1.1.3.37). Genes: BCR37DRAFT_339863 (A0A1Y2FFH9)
  D-arabinono-1,4-lactone + O2 = dehydro-D-arabinono-1,4-lactone + H2O2 + H(+) [RHEA:23756]
